Organism: Trametes pubescens. Proteins placed by automatic annotation (unreviewed entries).

Sub-pathway: S-methyl-5-thio-alpha-D-ribose 1-phosphate from S-methyl-5'-thioadenosine (phosphorylase route)
Step 1 of 1: S-methyl-5'-thioadenosine phosphorylase (EC 2.4.2.28). Genes: TRAPUB_1534 (A0A1M2VJ87)
  S-methyl-5'-thioadenosine + phosphate = 5-(methylsulfanyl)-alpha-D-ribose 1-phosphate + adenine [RHEA:11852]

Sub-pathway: L-methionine from S-methyl-5-thio-alpha-D-ribose 1-phosphate
Step 1 of 6: S-methyl-5-thioribose-1-phosphate isomerase (EC 5.3.1.23). Genes: MRI1 (TRAPUB_13054, A0A1M2VS82)
  5-(methylsulfanyl)-alpha-D-ribose 1-phosphate = 5-(methylsulfanyl)-D-ribulose 1-phosphate [RHEA:19989]
Step 5 of 6: acireductone dioxygenase (Fe(2+)-requiring) (EC 1.13.11.54); acireductone dioxygenase (Ni(2+)-requiring) (EC 1.13.11.53). Genes: ADI1 (TRAPUB_5396, A0A1M2V8I4)
  1,2-dihydroxy-5-(methylsulfanyl)pent-1-en-3-one + O2 = 4-methylsulfanyl-2-oxobutanoate + formate + 2 H(+) [RHEA:24504]
  1,2-dihydroxy-5-(methylsulfanyl)pent-1-en-3-one + O2 = 3-(methylsulfanyl)propanoate + CO + formate + 2 H(+) [RHEA:14161]

Pathway: L-methionine biosynthesis via salvage pathway (amino-acid biosynthesis) in Trametes pubescens.
